EMBL GEMs Nautella italica CECT 7645: Inorganic Ion Transport and Metabolism
Organism: Nautella italica CECT 7645
41 reactions and 26 genes.
The model file names no subsystems; reactions are grouped by the subsystem or pathway that their identifiers have in BiGG, VMH, KEGG or MetaCyc, so a group may be only a fragment of its pathway.

1. Arsenate reductase (ASR), EC 1.20.4.1
   Arsenate + 2 Reduced glutathione => Arsenite + Oxidized glutathione + H2O  (cytosol)
   Genes: WP_008560185.1

2. Calcium / sodium antiporter (1:1) (CAt6pp)
   Calcium [cytosol] + Sodium [periplasm] <=> Sodium [cytosol] + Calcium [periplasm]
   Genes: KUV39_RS04680 [WP_008561879_1]

3. Chloride transport out via proton antiport (2:1) (periplasm) (CLt3_2pp)
   H+ [cytosol] + 2 Chloride [periplasm] => 2 Chloride [cytosol] + H+ [periplasm]
   Genes: KUV39_RS00340 [WP_008561942_1]

4. Cuprous Oxidase (Cu+1) (CU1Opp), EC 1.16.3
   4 Cu+ + 4 H+ + O2 => 4 Cu2+ + 2 H2O  (periplasm)
   Genes: WP_007803406.1 or WP_043847217.1

5. Copper transport in via permease (no H+) (CU2tpp)
   Cu2+ [periplasm] => Cu2+ [cytosol]
   Genes: WP_050686155.1

6. Copper (Cu+2) ABC transporter (periplasm) (CU2abcpp), EC 3.6.3.4
   ATP [cytosol] + Cu2+ [cytosol] + H2O [cytosol] => ADP [cytosol] + H+ [cytosol] + Phosphate [cytosol] + Cu2+ [periplasm]
   Genes: WP_043847201.1

7. FMNH2-dependent monooxygenase (FDMO), EC 1.14.14.5
   Reduced FMN + Isethionic acid + O2 => FMN + Glycolaldehyde + H+ + H2O + Sulfite  (cytosol)
   Genes: KUV39_RS02075 [WP_008559901_1]

8. FMNH2-dependent monooxygenase (methanesulfonate) (FDMO2), EC 1.14.14.5
   Reduced FMN + Methanesulfonate + O2 => Formaldehyde + FMN + H+ + H2O + Sulfite  (cytosol)
   Genes: KUV39_RS02075 [WP_008559901_1]

9. FMNH2-dependent monooxygenase (ethanesulfonate) (FDMO3)
   Ethanesulfonate + Reduced FMN + O2 => Acetaldehyde + FMN + H+ + H2O + Sulfite  (cytosol)
   Genes: KUV39_RS02075 [WP_008559901_1]

10. FMNH2-dependent monooxygenase (butanesulfonate) (FDMO4), EC 1.14.14.5
   Butanesulfonate + Reduced FMN + O2 => Butanal + FMN + H+ + H2O + Sulfite  (cytosol)
   Genes: KUV39_RS02075 [WP_008559901_1]

11. FMNH2-dependent monooxygenase (sulfoacetate) (FDMO6)
   Reduced FMN + O2 + Sulfoacetate => FMN + Glyoxylate + H+ + H2O + Sulfite  (cytosol)
   Genes: KUV39_RS02075 [WP_008559901_1]

12. Fe-enterobactin transport via ABC system (periplasm) (FEENTERabcpp), EC 3.6.3.34
   ATP [cytosol] + H2O [cytosol] + Fe-enterobactin [periplasm] => ADP [cytosol] + Fe-enterobactin [cytosol] + H+ [cytosol] + Phosphate [cytosol]

13. Fe-enterobactin reduction (Fe(III)-unloading) (FEENTERR1)
   FADH2 + 2 Fe-enterobactin => 2 Enterochelin + FAD + 2 Fe2+ + 2 H+  (cytosol)

14. Iron (Fe+2) transport out via proton antiport (periplasm) (FE2t3pp)
   Fe2+ [cytosol] + H+ [periplasm] => H+ [cytosol] + Fe2+ [periplasm]
   Genes: WP_008563267.1

15. Iron (II) transport via ABC system (periplasm) (FE2abcpp)
   ATP [cytosol] + H2O [cytosol] + Fe2+ [periplasm] => ADP [cytosol] + Fe2+ [cytosol] + H+ [cytosol] + Phosphate [cytosol]
   Genes: KUV39_RS03700 [WP_008562161_1]

16. Iron (+2) transport in via permease (no H+) (FE2tpp)
   Fe2+ [periplasm] => Fe2+ [cytosol]
   Genes: WP_050686155.1

17. Ferroxidase (FEROpp), EC 1.16.3.1
   4 Fe2+ + 4 H+ + O2 => 4 Fe3+ + 2 H2O  (periplasm)
   Genes: WP_007803406.1 or WP_043847217.1

18. Iron (III) transport via ABC system (periplasm to cytoplasm) (FE3abcpp), EC 3.6.3.30
   ATP [cytosol] + H2O [cytosol] + Fe3+ [periplasm] => ADP [cytosol] + Fe3+ [cytosol] + H+ [cytosol] + Phosphate [cytosol]
   Genes: WP_008562910.1 and WP_050673604.1 and WP_050687614.1

19. Enterochelin transport (secretion periplasm) (FEENTERtex)
   Enterochelin [periplasm] + H+ [periplasm] => H+ [cytosol] + Enterochelin [extracellular space]

20. Magnesium (Mg+2) transport in/out via proton antiport (periplasm) (MG2t3_2pp)
   2 H+ [cytosol] + Magnesium [periplasm] <=> Magnesium [cytosol] + 2 H+ [periplasm]

21. Molybdate transport via ABC system (periplasm) (MOBDabcpp), EC 3.6.3.29
   ATP [cytosol] + H2O [cytosol] + Molybdate [periplasm] => ADP [cytosol] + H+ [cytosol] + Molybdate [cytosol] + Phosphate [cytosol]
   Genes: WP_008563354.1 and WP_008563543.1 and WP_074964303.1

22. Sodium transport out via proton antiport (cytoplasm to periplasm) (NAt3pp)
   Sodium [cytosol] + H+ [periplasm] => H+ [cytosol] + Sodium [periplasm]
   Genes: WP_008561034.1

23. Ammonia reversible transport (periplasm) (NH4tpp)
   Ammonium [periplasm] <=> Ammonium [cytosol]
   Genes: WP_008560905.1 (can also be spontaneous)

24. Nickle (Ni+2) transport out via proton antiport (periplasm) (NI2t3pp)
   Nickel [cytosol] + H+ [periplasm] => H+ [cytosol] + Nickel [periplasm]
   Genes: KUV39_RS13980 [WP_008558996_1] or WP_008563267.1

25. Nitrite transport in via proton symport, reversible (periplasm) (NO2t2rpp)
   H+ [periplasm] + Nitrite [periplasm] <=> H+ [cytosol] + Nitrite [cytosol]
   Genes: WP_008561110.1

26. O2 transport via diffusion (periplasm) (O2tpp)
   O2 [periplasm] <=> O2 [cytosol]
   Genes: none (spontaneous)

27. Salmochelin S4 Fe III transport via ABC system periplasm (SALCHS4FEabcpp)
   ATP [cytosol] + H2O [cytosol] + Salmochelin-S4-Fe-III [periplasm] => ADP [cytosol] + H+ [cytosol] + Phosphate [cytosol] + Salmochelin-S4-Fe-III [cytosol]

28. Salmochelin S4 Fe III reduction Fe III unloading (SALCHS4FER1)
   FADH2 + 2 Salmochelin-S4-Fe-III => FAD + 2 Fe2+ + 2 H+ + 2 Salmochelin-S4  (cytosol)

29. Salmochelin S4 transport secretion periplasm (SALCHS4tex)
   H+ [periplasm] + Salmochelin-S4 [periplasm] => H+ [cytosol] + Salmochelin-S4 [extracellular space]

30. Sulfate transport via ABC system (periplasm) (SULabcpp), EC 3.6.3.25
   ATP [cytosol] + H2O [cytosol] + Sulfate [periplasm] => ADP [cytosol] + H+ [cytosol] + Phosphate [cytosol] + Sulfate [cytosol]
   Genes: WP_008563354.1 and WP_008563543.1 and WP_074964303.1

31. Cadmium (Cd+2) transport out via proton antiport (periplasm) (CD2t3pp)
   Cadmium [cytosol] + H+ [periplasm] => H+ [cytosol] + Cadmium [periplasm]
   Genes: KUV39_RS13980 [WP_008558996_1] or WP_008563267.1

32. Cadmium (+2) transport in via permease (no H+) (CD2tpp)
   Cadmium [periplasm] => Cadmium [cytosol]
   Genes: WP_050686155.1

33. Cobalt (Co+2) transport out via proton antiport (periplasm) (COBALT2t3pp)
   Co2+ [cytosol] + H+ [periplasm] => H+ [cytosol] + Co2+ [periplasm]
   Genes: KUV39_RS13980 [WP_008558996_1] or WP_008563267.1

34. Cobalt transport in via permease (no H+) (COBALT2tpp)
   Co2+ [periplasm] => Co2+ [cytosol]
   Genes: WP_050686155.1

35. Potassium transport in via proton symport (periplasm) (Kt2pp)
   H+ [periplasm] + Potassium [periplasm] => H+ [cytosol] + Potassium [cytosol]
   Genes: WP_037302403.1 or (WP_008560669.1 and WP_037302403.1)

36. Potassium transport out via proton antiport (periplasm) (Kt3pp)
   Potassium [cytosol] + H+ [periplasm] => H+ [cytosol] + Potassium [periplasm]
   Genes: WP_008561034.1 or WP_050685794.1

37. Manganese (Mn+2) transport out via proton antiport (periplasm) (MN2t3pp)
   Mn2+ [cytosol] + H+ [periplasm] => H+ [cytosol] + Mn2+ [periplasm]
   Genes: KUV39_RS13980 [WP_008558996_1] or WP_008563267.1

38. Manganese transport in via permease (no H+) (MN2tpp)
   Mn2+ [periplasm] => Mn2+ [cytosol]
   Genes: WP_050686155.1

39. Zinc (Zn+2) transport out via proton antiport (periplasm) (ZN2t3pp)
   Zinc [cytosol] + H+ [periplasm] => H+ [cytosol] + Zinc [periplasm]
   Genes: KUV39_RS13980 [WP_008558996_1] or WP_008563267.1

40. Zinc transport in via permease (no H+) (ZN2tpp)
   Zinc [periplasm] => Zinc [cytosol]
   Genes: WP_050686155.1

41. Zinc (Zn+2) transport via ABC system (periplasm) (ZNabcpp), EC 3.6.3.5
   ATP [cytosol] + H2O [cytosol] + Zinc [periplasm] => ADP [cytosol] + H+ [cytosol] + Phosphate [cytosol] + Zinc [cytosol]
   Genes: WP_008563518.1 and KUV39_RS15955 [WP_008563525_1] and WP_008563553.1

Genes: WP_008560185.1, KUV39_RS04680, KUV39_RS13980, WP_008563267.1, WP_050686155.1, KUV39_RS00340, WP_007803406.1, WP_043847217.1, WP_043847201.1, KUV39_RS02075, KUV39_RS03700, WP_008562910.1, WP_050673604.1, WP_050687614.1, WP_037302403.1, WP_008560669.1, WP_008561034.1, WP_050685794.1, WP_008563354.1, WP_008563543.1, WP_074964303.1, WP_008560905.1, WP_008561110.1, WP_008563518.1, KUV39_RS15955, WP_008563553.1